# Nitrogen metabolism - Mycobacterium burgundiense
KEGG pathway mbug00910
Organism: Mycobacterium burgundiense (Prokaryotes > Bacteria > Actinomycetota > Mycolicibacterium)
The steps and any description are KEGG's general ones. This genome's genes are matched to them by orthology.
Only part of this genome's gene assignments is listed here.
Class: Metabolism > Energy metabolism

The biological process of the nitrogen cycle is a complex interplay among different microorganisms catalyzing different reactions, where nitrogen is found in various oxidation states ranging from +5 in nitrate to -3 in ammonia. The core nitrogen cycle involves four reduction pathways and two oxidation pathways. Nitrogen fixation is the process of reducing atmospheric molecular nitrogen to ammonia, a biologically useful reduced form incorporated into amino acids and other vital compounds. The ability of fixing atmospheric nitrogen by the nitrogenase enzyme complex is present in restricted prokaryotes (diazotrophs). The other reduction pathways are assimilatory nitrate reduction and dissimilatory nitrate reduction both for conversion to ammonia, and denitrification. Denitrification is a respiration in which nitrate or nitrite is reduced as a terminal electron acceptor under low oxygen or anoxic conditions, producing gaseous nitrogen compounds (N2, NO and N2O) to the atmosphere. The two oxidation pathways are nitrification and anaerobic ammonium oxidation (anammox). Nitrification is the oxidation of ammonia (NH3) with oxygen into nitrite followed by the oxidation of nitrite into nitrate. The first step is performed by ammonia-oxidizing microorganisms (e.g., Nitrosomonas and Nitrosococcus) and the second step by nitrite-oxidizing microorganisms (e.g., Nitrobacter). Anammox is a biochemical process of oxidizing ammonium (NH4+) into dinitrogen gas (N2) using nitrite as an electron acceptor. It occurs in the anammoxosome, a membrane bound compartment inside the cytoplasm, of anammox bacteria (e.g., Planctomycetes).

## Dissimilatory nitrate reduction, nitrate => ammonia (module M00530, complete in this genome)
(1) Nitrate => Nitrite. Nitrite + Acceptor + H2O <=> Nitrate + Reduced acceptor (R00798, EC 1.7.99.-). Catalysed by nitrate reductase / nitrite oxidoreductase, alpha subunit: MU0053_001096; nitrate reductase / nitrite oxidoreductase, beta subunit: narH (MU0053_001097); nitrate reductase gamma subunit: narI (MU0053_001099). Alternatively: Nitrate + Hydroquinone <=> Nitrite + Quinone + H2O (R09497, EC 1.7.5.1). Catalysed by nitrate reductase / nitrite oxidoreductase, alpha subunit: MU0053_001096; nitrate reductase / nitrite oxidoreductase, beta subunit: narH; nitrate reductase gamma subunit: narI.
(2) Nitrite => Ammonia. Ammonia + 3 NAD+ + 2 H2O <=> Nitrite + 3 NADH + 3 H+ (R00787, EC 1.7.1.15). Catalysed by nitrite reductase (NADH) large subunit: nirB (MU0053_004308); nitrite reductase (NADH) small subunit: nirD (MU0053_004307).

## Further reactions
Nitric oxide => Nitrous oxide. 2 Nitric oxide + 2 Ferrocytochrome c + 2 H+ <=> Nitrous oxide + 2 Ferricytochrome c + H2O (R00294, EC 1.7.2.5). Catalysed by nitric oxide reductase subunit B: MU0053_004592.
Ammonia => L-Glutamine. ATP + L-Glutamate + Ammonia <=> ADP + Orthophosphate + L-Glutamine (R00253, EC 6.3.1.2). Catalysed by glutamine synthetase: glnA (MU0053_002027), glnA (MU0053_002036), MU0053_004150.
L-Glutamate <=> Ammonia. L-Glutamate + NAD+ + H2O <=> 2-Oxoglutarate + Ammonia + NADH + H+ (R00243, EC 1.4.1.2). Catalysed by glutamate dehydrogenase: MU0053_001587.
L-Glutamate <=> Ammonia. L-Glutamate + NADP+ + H2O <=> 2-Oxoglutarate + Ammonia + NADPH + H+ (R00248, EC 1.4.1.13, 1.4.1.4). Catalysed by glutamate dehydrogenase (NADP+): gdhA (MU0053_000877); glutamate synthase (NADPH) large chain: gltB (MU0053_000074); glutamate synthase (NADPH) small chain: MU0053_000075.
L-Glutamine => L-Glutamate. 2 L-Glutamate + NADP+ <=> L-Glutamine + 2-Oxoglutarate + NADPH + H+ (R00114, EC 1.4.1.13). Catalysed by glutamate synthase (NADPH) large chain: gltB; glutamate synthase (NADPH) small chain: MU0053_000075.
CO2 => HCO3-. HCO3- + H+ <=> CO2 + H2O (R10092, EC 4.2.1.1). Catalysed by carbonic anhydrase: MU0053_000372, MU0053_000946, MU0053_001220.
HCO3- + Cyanate => Carbamate. Cyanate + H+ + HCO3- <=> CO2 + Carbamate (R03546, EC 4.2.1.104). Catalysed by cyanate lyase: cynS (MU0053_000944).
2-Nitropropane => Nitrite. Ethylnitronate + Oxygen + Reduced FMN <=> Acetaldehyde + Nitrite + FMN + H2O (R00025, EC 1.13.12.16). Catalysed by nitronate monooxygenase: MU0053_000774, MU0053_003122, MU0053_003651.
Nitrile => Ammonia. Nitrile + 2 H2O <=> Carboxylate + Ammonia (R00540, EC 3.5.5.1). Catalysed by nitrilase: MU0053_001912.

## Modules complete in this genome
Dissimilatory nitrate reduction, nitrate => ammonia (M00530)
